D-ribose degradation in Triplophysa tibetana

Class: Carbohydrate metabolism. Proteins placed by automatic annotation (unreviewed entries).

Sub-pathway: D-ribose 5-phosphate from beta-D-ribopyranose
Step 2 of 2: ribokinase (EC 2.7.1.15). Genes: RBKS (E1301_Tti006341, A0A5A9NPE6)
  D-ribose + ATP = D-ribose 5-phosphate + ADP + H(+) [RHEA:13697]
